Organism: Setaria viridis
Source: MapMan bin assignment (PLAZA 5.0)

Genes assigned to this bin (1):
- LOC117838540 (uncharacterized LOC117838540)

MapMan bin: Protein homeostasis > ubiquitin-proteasome system > ubiquitin-fold protein conjugation > Cullin-based ubiquitylation complexes > CUL4-DDB1 E3 ubiquitin ligase complexes > substrate adaptor activities > substrate adaptor (OZS3)
Identifier: 19.2.2.8.3.4.1
Parent bin: Protein homeostasis > ubiquitin-proteasome system > ubiquitin-fold protein conjugation > Cullin-based ubiquitylation complexes > CUL4-DDB1 E3 ubiquitin ligase complexes > substrate adaptor activities
